indole-3-acetate inactivation VIII

Organism: Sphagnum fallax
Source: SfallaxCyc enzyme list, placed on PMN pathways by enzyme name (computationally predicted pathway/genome database)

Reaction steps:
1. (indol-3-yl)acetate + L-phenylalanine + ATP => H+ + indole-3-acetyl-phenylalanine + AMP + diphosphate (EC 6.3; RXN-9084)
   enzyme: indole-3-acetyl-phenylalanine synthetase, encoded by Sphfalx13G046600, Sphfalx08G012400, Sphfalx17G007700
2. (indol-3-yl)acetate + L-valine + ATP => H+ + indole-3-acetyl-valine + AMP + diphosphate (EC 6.3; RXN-9083)
   enzyme: indole-3-acetyl-valine synthetase, encoded by Sphfalx13G046600, Sphfalx08G012400, Sphfalx17G007700
3. (indol-3-yl)acetate + L-glutamine + ATP => H+ + indole-3-acetyl-glutamine + AMP + diphosphate (EC 6.3; RXN-2948)
   enzyme: indole-3-acetyl-glutamine synthetase, encoded by Sphfalx13G046600, Sphfalx08G012400, Sphfalx17G007700
   follows step 1
4. (indol-3-yl)acetate + L-glutamate + ATP => H+ + indole-3-acetyl-glutamate + AMP + diphosphate (EC 6.3; RXN-2947)
   enzyme: indole-3-acetyl-glutamate synthetase, encoded by Sphfalx13G046600, Sphfalx08G012400, Sphfalx17G007700
   follows step 1, 2
5. (indol-3-yl)acetate + L-aspartate + ATP => H+ + indole-3-acetyl-L-aspartate + AMP + diphosphate (EC 6.3; RXN-2946)
   enzyme: indole-3-acetyl-aspartate synthetase, encoded by Sphfalx13G046600, Sphfalx08G012400, Sphfalx17G007700
   follows step 1, 2, 3
6. (indol-3-yl)acetate + L-alanine + ATP => H+ + indole-3-acetyl-L-alanine + AMP + diphosphate (EC 6.3; RXN-2944)
   enzyme: indole-3-acetyl-alanine synthetase, encoded by Sphfalx13G046600, Sphfalx08G012400, Sphfalx17G007700
   follows step 1, 2, 3, 4
7. (indol-3-yl)acetate + L-leucine + ATP => H+ + indole-3-acetyl-L-leucine + diphosphate + AMP (EC 6.3; RXN-2945)
   no enzyme is linked to this step in the database
   follows step 1, 2, 3, 4, 5

Genes (3): Sphfalx13G046600, Sphfalx08G012400, Sphfalx17G007700

Identifier: PWY-6219
Synonyms: IAA-amino acid conjugate biosynthesis; indole-3-acetyl-amino acid conjugate biosynthesis; IAA-amide conjugate biosynthesis
Pathway class: Indole-3-acetate Inactivation
Evidence in the reference record: experimental
References: PMID 15659623

Summary (from the reference record of this pathway):
Indole-3-acetic acid (IAA), a prevalent form of auxin, is an important phytohormone that affects many aspects of plant development throughout the whole plant life cycle. IAA also plays a crucial role in allowing plants to respond to the biotic and abiotic stimuli they encounter [PMID 15749753]. IAA is subject to a number of biochemical modifications that regulate its activity and allow plants to fine tune their levels of active auxin [PMID 15749753]. IAA can be conjugated to a number of amino acids through the activity of enzymes with structural similarity to the firefly luciferase family of adenylate forming enzymes [PMID 15659623]. Some of these amino acid modifications can be reversed through the activity of amido hydrolases [PMID 7792259, 10072397], suggesting that some compounds, such as IAA-alanine and IAA-leucine, are storage forms of auxin that can be metabolized to contribute to the pool of free auxin [PMID 15659623]. Other IAA-amino acid conjugates, such as IAA-aspartate, are targeted for further breakdown ([PMID 9733548] (see indole-3-acetate degradation IV) and act as intermediates in IAA catabolic pathways. Given the importance of auxin homeostatic maintenance, the transcripts encoding several IAA-amido synthetases are up-regulated in response to applications of free auxin (rev in [PMID 15659623]). Together with an array of other IAA-based modification pathways (see superpathway of indole-3-acetate conjugate biosynthesis), IAA-amino acid conjugation appears to play a vital role in regulating the active levels of a potent phytohormone.
